Organism: Trochodendron aralioides
Source: MapMan bin assignment (PLAZA 5.0)

Genes assigned to this bin (1):
- TAR376G1186

MapMan bin: DNA damage response > nucleotide excision repair (NER) > transcription-coupled nucleotide excision repair (TC-NER) > DNA repair protein (CSA)
Identifier: 14.6.2.1
Parent bin: DNA damage response > nucleotide excision repair (NER) > transcription-coupled nucleotide excision repair (TC-NER)
